A KEGG organism pathway
Organism: Brachybacterium kimchii (Prokaryotes > Bacteria > Actinomycetota > Brachybacterium)
Derived from the reference map by orthology, which does not show that the pathway is active here.

## Reactions
- Links L-Aspartate 4-semialdehyde and L-2,4-Diaminobutanoate. L-Glutamate + L-Aspartate 4-semialdehyde <=> 2-Oxoglutarate + L-2,4-Diaminobutanoate (R06977, EC 2.6.1.76). Catalysed by diaminobutyrate-2-oxoglutarate transaminase: M4486_09265.
- Cadaverine + FADH2 + Oxygen <=> N-Hydroxycadaverine + FAD + H2O (R13598, EC 1.14.13.-). Catalysed by putrescine/cadaverine/1,3-diaminopropane N-hydroxylase: M4486_02660.

## Other genes on the map
- M4486_02655: aminotransferase class V-fold PLP-dependent enzyme [K28682; EC 4.1.1.18]

Name of this pathway: Biosynthesis of various siderophores - Brachybacterium kimchii
KEGG pathway bki00975
Class: Metabolism > Biosynthesis of other secondary metabolites
